Organism: Melittangium boletus DSM 14713, genome GCF_002305855.1 (Myxococcota); 11 of 16 orthologous groups of one pathway present.

- RsmA, 16S rRNA A1518 and A1519 N6-dimethyltransferase RsmA/KsgA/DIM1 (COG0030; EC 2.1.1.182): MEBOL_RS06020 (WP_095976506.1, 276 aa), MEBOL_RS22525 (WP_095979383.1, 450 aa)
- RsmB, 16S rRNA C967 or C1407 C5-methylase, RsmB/RsmF family (COG0144; EC 2.1.1.176): MEBOL_RS03675 (WP_245919432.1, 437 aa), MEBOL_RS24895 (WP_095979796.1, 439 aa), MEBOL_RS26175 (WP_095980014.1, 388 aa), MEBOL_RS37075 (WP_245919194.1, 461 aa)
- RsmD, 16S rRNA G966 N2-methylase RsmD (COG0742; EC 2.1.1.171): MEBOL_RS38930 (WP_095982152.1, 185 aa)
- RsmE, 16S rRNA U1498 N3-methylase RsmE (COG1385; EC 2.1.1.193): MEBOL_RS23205 (WP_095979498.1, 244 aa), MEBOL_RS27040 (WP_095980160.1, 254 aa)
- RsmG, 16S rRNA G527 N7-methylase RsmG (COG0357; EC 2.1.1.170): MEBOL_RS16620 (WP_095978360.1, 220 aa)
- RmsH, 16S rRNA C1402 N4-methylase RsmH (COG0275; EC 2.1.1.199): MEBOL_RS06410 (WP_095982615.1, 302 aa)
- RsmI, 16S rRNA C1402 (ribose-2'-O) methylase RsmI (COG0313; EC 2.1.1.198): MEBOL_RS34715 (WP_095981441.1, 276 aa)
- RimM, 16S rRNA maturation factor RimM (COG0806): MEBOL_RS34690 (WP_095981436.1, 181 aa)
- RsuA, 16S rRNA U516 or 23S rRNA U2605 pseudouridylate synthase RsuA (COG1187; EC 5.4.99.19): MEBOL_RS26025 (WP_095979989.1, 263 aa), MEBOL_RS26575 (WP_095980080.1, 270 aa), MEBOL_RS37590 (WP_095981913.1, 651 aa)
- YbeY, 16S rRNA maturation RNase YbeY (COG0319): MEBOL_RS30205 (WP_179956319.1, 284 aa)
- RlmE, 16S rRNA U1369 methylase RlmE/FtsJ (COG0293): MEBOL_RS01030 (WP_095975670.1, 213 aa)
Not found in this genome: RsmC (COG2813), IMP4 (COG2136), Nop10 (COG2260), Tsr3 (COG2042), GAR1 (COG3277)

Pathway or system: 16S rRNA modification.
